Fatty acid beta-oxidation in Sylvietta virens

Class: Lipid metabolism. Proteins placed by automatic annotation (unreviewed entries).

Member: carnitine O-palmitoyltransferase (EC 2.3.1.21). Genes: Cpt1a (SYLVIR_R10037, A0A7L0LKS5)
  (R)-carnitine + hexadecanoyl-CoA = O-hexadecanoyl-(R)-carnitine + CoA [RHEA:12661]
Member: carnitine O-palmitoyltransferase (EC 2.3.1.21); carnitine O-octanoyltransferase (EC 2.3.1.137). Genes: Cpt2 (SYLVIR_R00592, A0A7L0KXA3)
  (R)-carnitine + hexadecanoyl-CoA = O-hexadecanoyl-(R)-carnitine + CoA [RHEA:12661]
  octanoyl-CoA + (R)-carnitine = O-octanoyl-(R)-carnitine + CoA [RHEA:17177]
  4,8-dimethylnonanoyl-CoA + (R)-carnitine = O-4,8-dimethylnonanoyl-(R)-carnitine + CoA [RHEA:44860]
  dodecanoyl-CoA + (R)-carnitine = O-dodecanoyl-R-carnitine + CoA [RHEA:40279]
  decanoyl-CoA + (R)-carnitine = O-decanoyl-(R)-carnitine + CoA [RHEA:44828]
  (R)-carnitine + octadecanoyl-CoA = O-octadecanoyl-(R)-carnitine + CoA [RHEA:44840]
  (9Z)-tetradecenoyl-CoA + (R)-carnitine = O-(9Z)-tetradecenoyl-(R)-carnitine + CoA [RHEA:44848]
  (5Z)-tetradecenoyl-CoA + (R)-carnitine = O-(5Z)-tetradecenoyl-(R)-carnitine + CoA [RHEA:44852]
  (R)-carnitine + (9Z)-octadecenoyl-CoA = O-(9Z)-octadecenoyl-(R)-carnitine + CoA [RHEA:44856]
  tetradecanoyl-CoA + (R)-carnitine = O-tetradecanoyl-(R)-carnitine + CoA [RHEA:44832]
  eicosanoyl-CoA + (R)-carnitine = O-eicosanoyl-(R)-carnitine + CoA [RHEA:44844]
Member: enoyl-CoA hydratase (EC 4.2.1.17); long-chain-3-hydroxyacyl-CoA dehydrogenase (EC 1.1.1.211). Genes: Hadha (SYLVIR_R04308, A0A7L0LLN6)
  a (3S)-3-hydroxyacyl-CoA = a (2E)-enoyl-CoA + H2O [RHEA:16105]
  a 4-saturated-(3S)-3-hydroxyacyl-CoA = a (3E)-enoyl-CoA + H2O [RHEA:20724]
  (3S)-hydroxyhexadecanoyl-CoA + NAD(+) = 3-oxohexadecanoyl-CoA + NADH + H(+) [RHEA:31159]
  (3S)-hydroxydecanoyl-CoA + NAD(+) = 3-oxodecanoyl-CoA + NADH + H(+) [RHEA:31187]
  (3S)-hydroxyhexadecanoyl-CoA = (2E)-hexadecenoyl-CoA + H2O [RHEA:31163]
  (3S)-hydroxyoctanoyl-CoA + NAD(+) = 3-oxooctanoyl-CoA + NADH + H(+) [RHEA:31195]
  (3S)-hydroxytetradecanoyl-CoA + NAD(+) = 3-oxotetradecanoyl-CoA + NADH + H(+) [RHEA:31167]
  (3S)-3-hydroxydodecanoyl-CoA + NAD(+) = 3-oxododecanoyl-CoA + NADH + H(+) [RHEA:31179]
  (3S)-hydroxyoctanoyl-CoA = (2E)-octenoyl-CoA + H2O [RHEA:31199]
  (3S)-3-hydroxydodecanoyl-CoA = (2E)-dodecenoyl-CoA + H2O [RHEA:31075]
  a long-chain (3S)-3-hydroxy fatty acyl-CoA + NAD(+) = a long-chain 3-oxo-fatty acyl-CoA + NADH + H(+) [RHEA:52656]
  1'-[1,2-di-(9Z,12Z-octadecadienoyl)-sn-glycero-3-phospho]-3'-[1-(9Z,12Z-octadecadienoyl)-sn-glycero-3-phospho]-glycerol + (9Z,12Z)-octadecadienoyl-CoA = 1',3'-bis-[1,2-di-(9Z,12Z-octadecadienoyl)-sn-glycero-3-phospho]-glycerol + CoA [RHEA:43672]
  1'-[1,2-di-(9Z,12Z-octadecadienoyl)-sn-glycero-3-phospho]-3'-[1-(9Z,12Z-octadecadienoyl)-sn-glycero-3-phospho]-glycerol + (9Z)-octadecenoyl-CoA = 1'-[1,2-di-(9Z,12Z-octadecadienoyl)-sn-glycero-3-phospho]-3'-[1-(9Z,12Z-octadecadienoyl)-2-(9Z-octadecenoyl)-sn-glycero-3-phospho]-glycerol + CoA [RHEA:43676]
  1'-[1,2-di-(9Z,12Z-octadecadienoyl)-sn-glycero-3-phospho]-3'-[1-(9Z,12Z-octadecadienoyl)-sn-glycero-3-phospho]-glycerol + hexadecanoyl-CoA = 1'-[1,2-di-(9Z,12Z-octadecadienoyl)-sn-glycero-3-phospho]-3'-[1-(9Z,12Z-octadecadienoyl)-2-hexadecanoyl-sn-glycero-3-phospho]-glycerol + CoA [RHEA:43680]
Member: carnitine O-octanoyltransferase (EC 2.3.1.137). Genes: Crot (SYLVIR_R08559, A0A7L0KL06)
  octanoyl-CoA + (R)-carnitine = O-octanoyl-(R)-carnitine + CoA [RHEA:17177]
  4,8-dimethylnonanoyl-CoA + (R)-carnitine = O-4,8-dimethylnonanoyl-(R)-carnitine + CoA [RHEA:44860]
Other members. Genes: Hsd17b4 (SYLVIR_R01271, A0A7L0LE94)
